One subsystem of EMBL GEMs Nevskia soli DSM 19509, a genome-scale metabolic model of Nevskia soli DSM 19509: 46 reactions and 43 genes.
The model file names no subsystems; reactions are grouped by the subsystem or pathway that their identifiers have in BiGG, VMH, KEGG or MetaCyc, so a group may be only a fragment of its pathway.

reaction | equation | compartment | EC | gene rule | PMID
Acyl-CoA dehydrogenase (butanoyl-CoA) | Butanoyl-CoA + FAD <-> Crotonoyl-CoA + FADH2 | cytosol | 1.3.99.3 | WP_029919294.1 or WP_029920299.1 or WP_029920528.1 or WP_029920951.1 or WP_029922869.1 or WP_029923178.1 or WP_029923182.1 or WP_029923244.1 or WP_051748911.1 | -
3-hydroxyacyl-CoA dehydratase (3-hydroxybutanoyl-CoA) | (S)-3-Hydroxybutanoyl-CoA <-> Crotonoyl-CoA + H2O | cytosol | 4.2.1.55 | WP_029918535.1 or WP_029920631.1 or WP_029921447.1 or WP_029921780.1 or WP_029921934.1 or WP_029922324.1 or WP_029922867.1 or WP_036517969.1 | -
Acyl-CoA dehydrogenase (hexanoyl-CoA) | FAD + Hexanoyl-CoA (n-C6:0CoA) <-> FADH2 + Trans-Hex-2-enoyl-CoA | cytosol | 1.3.99.3 | WP_029919294.1 or WP_029920299.1 or WP_029920528.1 or WP_029920951.1 or WP_029922869.1 or WP_029923178.1 or WP_029923182.1 or WP_029923244.1 or WP_051748911.1 | -
3-hydroxyacyl-CoA dehydratase (3-hydroxyhexanoyl-CoA) | (S)-3-Hydroxyhexanoyl-CoA <-> H2O + Trans-Hex-2-enoyl-CoA | cytosol | 4.2.1.74 | WP_029918535.1 or WP_029920631.1 or WP_029921780.1 or WP_029921934.1 or WP_029922324.1 or WP_029922867.1 or WP_036515736.1 or WP_036517969.1 | -
Acyl-CoA dehydrogenase (octanoyl-CoA) | FAD + Octanoyl-CoA (n-C8:0CoA) <-> FADH2 + Trans-Oct-2-enoyl-CoA | cytosol | 1.3.99.3 | WP_029919294.1 or WP_029920299.1 or WP_029920528.1 or WP_029920951.1 or WP_029922869.1 or WP_029923178.1 or WP_029923182.1 or WP_029923244.1 | -
3-hydroxyacyl-CoA dehydratase (3-hydroxyoctanoyl-CoA) | (S)-3-Hydroxyoctanoyl-CoA <-> H2O + Trans-Oct-2-enoyl-CoA | cytosol | 4.2.1.74 | WP_029918535.1 or WP_029920631.1 or WP_029921780.1 or WP_029921934.1 or WP_029922324.1 or WP_029922867.1 or WP_036515736.1 or WP_036517969.1 | -
Acyl-CoA dehydrogenase (dodecanoyl-CoA) | Dodecanoyl-CoA (n-C12:0CoA) + FAD -> Trans-Dodec-2-enoyl-CoA + FADH2 | cytosol | 1.3.99.3 | WP_029919294.1 or WP_029920299.1 or WP_029920528.1 or WP_029920951.1 or WP_029922869.1 or WP_029923178.1 or WP_029923182.1 or WP_029923244.1 | -
3-hydroxyacyl-CoA dehydratase (3-hydroxydodecanoyl-CoA) | (S)-3-Hydroxydodecanoyl-CoA <-> Trans-Dodec-2-enoyl-CoA + H2O | cytosol | 4.2.1.74 | WP_029918535.1 or WP_029920631.1 or WP_029921780.1 or WP_029921934.1 or WP_029922324.1 or WP_029922867.1 or WP_036517969.1 | -
Acyl-CoA dehydrogenase (tetradecanoyl-CoA) | FAD + Tetradecanoyl-CoA (n-C14:0CoA) <-> FADH2 + Trans-Tetradec-2-enoyl-CoA | cytosol | 1.3.99.3 | WP_029919294.1 or WP_029920299.1 or WP_029920528.1 or WP_029920951.1 or WP_029922869.1 or WP_029923178.1 or WP_029923182.1 or WP_029923244.1 | -
3-cis-2-trans-enoyl-CoA isomerase | Tetradecenoyl-CoA (n-C14:1CoA) <-> Trans-Tetradec-2-enoyl-CoA | cytosol | 5.3.3.8 | WP_029918535.1 or WP_029921780.1 or WP_029921934.1 or WP_029922324.1 or WP_029922867.1 or WP_036517969.1 or WP_084183136.1 | -
3-hydroxyacyl-CoA dehydratase (3-hydroxytetradecanoyl-CoA) | (S)-3-Hydroxytetradecanoyl-CoA <-> H2O + Trans-Tetradec-2-enoyl-CoA | cytosol | 4.2.1.74 | WP_029918535.1 or WP_029920631.1 or WP_029921780.1 or WP_029921934.1 or WP_029922324.1 or WP_029922867.1 or WP_036515736.1 or WP_036517969.1 | -
Acyl-CoA dehydrogenase (octadecanoyl-CoA) | FAD + Stearoyl-CoA (n-C18:0CoA) <-> FADH2 + Trans-Octadec-2-enoyl-CoA | cytosol | - | WP_029919294.1 or WP_029920299.1 or WP_029920528.1 or WP_029920951.1 or WP_029922869.1 or WP_029923178.1 or WP_029923182.1 or WP_029923244.1 | -
3-cis-2-trans-enoyl-CoA isomerase | Octadecenoyl-CoA (n-C18:1CoA) <-> Trans-Octadec-2-enoyl-CoA | cytosol | 5.3.3.8 | WP_029918535.1 or WP_029921780.1 or WP_029921934.1 or WP_029922324.1 or WP_029922867.1 or WP_036517969.1 or WP_084183136.1 | -
3-hydroxyacyl-CoA dehydratase (3-hydroxyoctadecanoyl-CoA) | (S)-3-Hydroxyoctadecanoyl-CoA <-> H2O + Trans-Octadec-2-enoyl-CoA | cytosol | 4.2.1.134 | WP_029918535.1 or WP_029921780.1 or WP_029921934.1 or WP_029922324.1 or WP_029922867.1 or WP_036517969.1 | -
3-cis-2-trans-enoyl-CoA isomerase | Hexadecenoyl-CoA (n-C16:1CoA) <-> Trans-Hexadec-2-enoyl-CoA | cytosol | 5.3.3.8 | WP_029918535.1 or WP_029921780.1 or WP_029921934.1 or WP_029922324.1 or WP_029922867.1 or WP_036517969.1 or WP_084183136.1 | -
Acyl-CoA dehydrogenase (hexadecanoyl-CoA) | FAD + Palmitoyl-CoA (n-C16:0CoA) <-> FADH2 + Trans-Hexadec-2-enoyl-CoA | cytosol | 1.3.99.3 | WP_029919294.1 or WP_029920299.1 or WP_029920528.1 or WP_029920951.1 or WP_029922869.1 or WP_029923178.1 or WP_029923182.1 or WP_029923244.1 | -
3-hydroxyacyl-CoA dehydratase (3-hydroxyhexadecanoyl-CoA) | (S)-3-Hydroxyhexadecanoyl-CoA <-> H2O + Trans-Hexadec-2-enoyl-CoA | cytosol | 4.2.1.74 | WP_029918535.1 or WP_029920631.1 or WP_029921780.1 or WP_029921934.1 or WP_029922324.1 or WP_029922867.1 or WP_036515736.1 or WP_036517969.1 | -
3-hydroxyacyl-CoA dehydratase (3-hydroxydecanoyl-CoA) | (S)-3-Hydroxydecanoyl-CoA <-> Trans-Dec-2-enoyl-CoA + H2O | cytosol | 4.2.1.74 | WP_029918535.1 or WP_029920631.1 or WP_029921780.1 or WP_029921934.1 or WP_029922324.1 or WP_029922867.1 or WP_036515736.1 or WP_036517969.1 | -
Acyl-CoA dehydrogenase (decanoyl-CoA) | Decanoyl-CoA (n-C10:0CoA) + FAD <-> Trans-Dec-2-enoyl-CoA + FADH2 | cytosol | 1.3.99.3 | WP_029919294.1 or WP_029920299.1 or WP_029920528.1 or WP_029920951.1 or WP_029922869.1 or WP_029923178.1 or WP_029923182.1 or WP_029923244.1 | -
3-hydroxyacyl-CoA dehydrogenase (acetoacetyl-CoA) | (S)-3-Hydroxybutanoyl-CoA + NAD+ -> Acetoacetyl-CoA + H+ + NADH | cytosol | 1.1.1.35 | WP_029920631.1 or WP_029921799.1 or WP_084183136.1 | -
Acetyl-CoA C-acetyltransferase | 2 Acetyl-CoA <-> Acetoacetyl-CoA + CoA | cytosol | 2.3.1.9 | WP_029919296.1 or WP_029919352.1 or WP_029920484.1 or WP_029920630.1 or WP_029921458.1 or WP_029921909.1 or WP_029923186.1 | -
3-ketoacyl-CoA thiolase | Acetoacetyl-CoA + CoA -> 2 Acetyl-CoA | cytosol | 2.3.1.9 | WP_029919352.1 or WP_029920077.1 or WP_029920630.1 | -
Acetyl-CoA C-acyltransferase (butanoyl-CoA) (r) | Acetyl-CoA + Butanoyl-CoA <-> 3-Oxohexanoyl-CoA + CoA | cytosol | 2.3.1.9 | WP_029919296.1 or WP_029919352.1 or WP_029920630.1 or WP_029921458.1 or WP_029923180.1 | -
Acetyl-CoA C-acyltransferase (hexanoyl-CoA) (r) | Acetyl-CoA + Hexanoyl-CoA (n-C6:0CoA) <-> 3-Oxooctanoyl-CoA + CoA | cytosol | 2.3.1.9 | WP_029919296.1 or WP_029919352.1 or WP_029920630.1 or WP_029923180.1 | -
Acetyl-CoA C-acyltransferase (octanoyl-CoA) (r) | Acetyl-CoA + Octanoyl-CoA (n-C8:0CoA) <-> 3-Oxodecanoyl-CoA + CoA | cytosol | 2.3.1.9 | WP_029919296.1 or WP_029919352.1 or WP_029920630.1 or WP_029923180.1 | -
Acetyl-CoA C-acyltransferase (dodecanoyl-CoA) (r) | Acetyl-CoA + Dodecanoyl-CoA (n-C12:0CoA) <-> 3-Oxotetradecanoyl-CoA + CoA | cytosol | 2.3.1.9 | WP_029919296.1 or WP_029919352.1 or WP_029920630.1 | -
Acetyl-CoA C-acyltransferase (tetradecanoyl-CoA) (r) | Acetyl-CoA + Tetradecanoyl-CoA (n-C14:0CoA) <-> 3-Oxohexadecanoyl-CoA + CoA | cytosol | 2.3.1.9 | WP_029919296.1 or WP_029919352.1 or WP_029920630.1 or WP_029923180.1 | -
Acetyl-CoA acyltransferase (hexadecanoyl-CoA), (r) | 3-Oxooctadecanoyl-CoA + CoA <-> Acetyl-CoA + Palmitoyl-CoA (n-C16:0CoA) | cytosol | - | WP_029919296.1 or WP_029919352.1 or WP_029920630.1 | -
Acetyl-CoA carboxylase | Acetyl-CoA + ATP + Bicarbonate -> ADP + H+ + Malonyl-CoA + Phosphate | cytosol | 6.4.1.2 | WP_029919307.1 and WP_029919308.1 and WP_029921185.1 and WP_084182670.1 | -
Malonyl-CoA-ACP transacylase | Acyl carrier protein + Malonyl-CoA <-> CoA + Malonyl-[acyl-carrier protein] | cytosol | 2.3.1.86 | WP_029920607.1 or (WP_029920607.1 and WP_029920609.1) | -
Fatty acid biosynthesis (n-C12:0) | Acetoacetyl-ACP + 14 H+ + 4 Malonyl-[acyl-carrier protein] + 10 NADPH -> 4 Acyl carrier protein + 4 CO2 + Dodecanoyl-ACP (n-C12:0ACP) + 5 H2O + 10 NADP+ | cytosol | - | WP_029920610.1 and WP_029920648.1 and WP_051748843.1 and WP_084182702.1 | -
Acetyl-CoA ACP transacylase | Acyl carrier protein + Acetyl-CoA <-> Acetyl-ACP + CoA | cytosol | 2.3.1.86 | WP_029919018.1 or WP_029920902.1 or (WP_029920609.1 and WP_029920902.1) | -
Beta-ketoacyl-ACP synthase | Acetyl-ACP + H+ + Malonyl-[acyl-carrier protein] -> Acyl carrier protein + Acetoacetyl-ACP + CO2 | cytosol | 2.3.1.86 | WP_029919018.1 or WP_029920610.1 or WP_029920902.1 | -
Fatty acid biosynthesis (n-C14:0) | Acetoacetyl-ACP + 17 H+ + 5 Malonyl-[acyl-carrier protein] + 12 NADPH -> 5 Acyl carrier protein + 5 CO2 + 6 H2O + Myristoyl-ACP (n-C14:0ACP) + 12 NADP+ | cytosol | - | WP_029920610.1 and WP_029920648.1 and WP_051748843.1 and WP_084182702.1 | -
Fatty acid biosynthesis (n-C16:0) | Acetoacetyl-ACP + 20 H+ + 6 Malonyl-[acyl-carrier protein] + 14 NADPH -> 6 Acyl carrier protein + 6 CO2 + 7 H2O + 14 NADP+ + Palmitoyl-ACP (n-C16:0ACP) | cytosol | - | WP_029920610.1 and WP_029920648.1 and WP_051748843.1 and WP_084182702.1 | -
3-hydroxy-myristoyl-ACP synthesis | Dodecanoyl-ACP (n-C12:0ACP) + 2 H+ + Malonyl-[acyl-carrier protein] + NADPH -> (R)-3-Hydroxytetradecanoyl-[acyl-carrier protein] + Acyl carrier protein + CO2 + NADP+ | cytosol | - | WP_029920610.1 and WP_051748843.1 | -
Beta-ketoacyl-ACP synthase (2) | Acetyl-CoA + H+ + Malonyl-[acyl-carrier protein] -> Acetoacetyl-ACP + CO2 + CoA | cytosol | 2.3.1.180 | WP_029919018.1 or WP_029920902.1 | -
Malonyl-ACP decarboxylase | H+ + Malonyl-[acyl-carrier protein] -> Acetyl-ACP + CO2 | cytosol | 4.1.1.87 | WP_029919018.1 or WP_029920902.1 or (WP_029920810.1 and WP_029920811.1) | -
3-hydroxyacyl-CoA dehydrogenase (3-oxohexanoyl-CoA) | (S)-3-Hydroxyhexanoyl-CoA + NAD+ -> 3-Oxohexanoyl-CoA + H+ + NADH | cytosol | 1.1.1.35 | WP_029920631.1 or WP_029921799.1 or WP_084183136.1 | -
3-hydroxyacyl-CoA dehydrogenase (3-oxooctanoyl-CoA) | (S)-3-Hydroxyoctanoyl-CoA + NAD+ -> 3-Oxooctanoyl-CoA + H+ + NADH | cytosol | 1.1.1.35 | WP_029920631.1 or WP_029921799.1 or WP_084183136.1 | -
3-hydroxyacyl-CoA dehydrogenase (3-oxodecanoyl-CoA) | (S)-3-Hydroxydecanoyl-CoA + NAD+ -> 3-Oxodecanoyl-CoA + H+ + NADH | cytosol | 1.1.1.35 | WP_029920631.1 or WP_029921799.1 or WP_084183136.1 | -
3-hydroxyacyl-CoA dehydrogenase (3-oxododecanoyl-CoA) | (S)-3-Hydroxydodecanoyl-CoA + NAD+ -> 3-Oxododecanoyl-CoA + H+ + NADH | cytosol | 1.1.1.35 | WP_029920631.1 or WP_029921799.1 or WP_084183136.1 | -
Acetyl-CoA C-acyltransferase (decanoyl-CoA) (r) | 3-Oxododecanoyl-CoA + CoA -> Acetyl-CoA + Decanoyl-CoA (n-C10:0CoA) | cytosol | 2.3.1.9 | WP_029919296.1 or WP_029919352.1 or WP_029920630.1 | -
3-hydroxyacyl-CoA dehydrogenase (3-oxotetradecanoyl-CoA) | (S)-3-Hydroxytetradecanoyl-CoA + NAD+ -> 3-Oxotetradecanoyl-CoA + H+ + NADH | cytosol | 1.1.1.35 | WP_029920631.1 or WP_029921799.1 or WP_084183136.1 | -
3-hydroxyacyl-CoA dehydrogenase (3-oxohexadecanoyl-CoA) | (S)-3-Hydroxyhexadecanoyl-CoA + NAD+ -> 3-Oxohexadecanoyl-CoA + H+ + NADH | cytosol | 1.1.1.35 | WP_029920631.1 or WP_029921799.1 or WP_084183136.1 | -
3-hydroxyacyl-CoA dehydrogenase (3-oxooctadecanoyl-CoA) | (S)-3-Hydroxyoctadecanoyl-CoA + NAD+ -> 3-Oxooctadecanoyl-CoA + H+ + NADH | cytosol | 1.1.1.35 | WP_084183136.1 | -

Genes: WP_029919296.1, WP_029919352.1, WP_029920484.1, WP_029920630.1, WP_029921458.1, WP_029921909.1, WP_029923186.1, WP_029923180.1, WP_029919307.1, WP_029919308.1, WP_029921185.1, WP_084182670.1, WP_029919294.1, WP_029920299.1, WP_029920528.1, WP_029920951.1, WP_029922869.1, WP_029923178.1, WP_029923182.1, WP_029923244.1, WP_051748911.1, WP_029919018.1, WP_029920902.1, WP_029920609.1, WP_029920610.1, WP_029920648.1, WP_051748843.1, WP_084182702.1, WP_029918535.1, WP_029921780.1, WP_029921934.1, WP_029922324.1, WP_029922867.1, WP_036517969.1, WP_084183136.1, WP_029920631.1, WP_029921447.1, WP_036515736.1, WP_029921799.1, WP_029920077.1, WP_029920810.1, WP_029920811.1, WP_029920607.1

Subsystem: Membrane Lipid Metabolism